(S)-3-hydroxy-3-methylglutaryl-CoA degradation in Azonexus fungiphilus

Class: Metabolic intermediate metabolism. Proteins placed by automatic annotation (unreviewed entries).

Sub-pathway: acetoacetate from (S)-3-hydroxy-3-methylglutaryl-CoA
Step 1 of 1: hydroxymethylglutaryl-CoA lyase (EC 4.1.3.4). Genes: DFR40_2233 (A0A495VQW4)
  (3S)-3-hydroxy-3-methylglutaryl-CoA = acetoacetate + acetyl-CoA [RHEA:24404]
